MapMan bin: Protein translocation > nucleus > nucleocytoplasmic transport > karyopherin beta transport receptors > KA120 import karyopherin
Species: Chondrus crispus
Database: MapMan bin assignment (Mercator4 X4, Ensembl Plants 39)
Identifier: 23.5.1.2.6
Parent bin: Protein translocation > nucleus > nucleocytoplasmic transport > karyopherin beta transport receptors

Genes assigned to this bin (1):
- CHC_T00005660001 (hypothetical protein)
